Organism: Eucalyptus grandis
Source: EgrandisCyc enzyme list, placed on PMN pathways by enzyme name (computationally predicted pathway/genome database)

Steps:
1. S-adenosyl-L-methionine + (8S)-8-amino-7-oxononanoate <=> S-adenosyl-4-methylsulfanyl-2-oxobutanoate + (7R,8S)-diaminononanoate (EC 2.6.1.62)
   enzyme: 7,8-diaminopelargonic acid synthase, encoded by Eucgr.C00186
2. (7R,8S)-diaminononanoate + CO2 + ATP => dethiobiotin + phosphate + ADP + 3 H+ (EC 6.3.3.3)
   enzyme: dethiobiotin synthetase, encoded by Eucgr.C00186
3. 2 S-adenosyl-L-methionine + a sulfurated [sulfur carrier] + dethiobiotin + 2 reduced [2Fe-2S] ferredoxin => an unsulfurated [sulfur carrier] + biotin + 2 5'-deoxyadenosine + 2 L-methionine + 2 oxidized [2Fe-2S] ferredoxin (EC 2.8.1.6)
   enzyme: biotin synthase, encoded by Eucgr.A00256, Eucgr.A00054, Eucgr.A00259, Eucgr.I00651, Eucgr.C03804, Eucgr.C00772

Genes (7): Eucgr.C00186, Eucgr.A00256, Eucgr.A00054, Eucgr.A00259, Eucgr.I00651, Eucgr.C03804, Eucgr.C00772

The pathway described above is: biotin biosynthesis from 8-amino-7-oxononanoate I

Identifier: PWY0-1507
Synonyms: biotin biosynthesis from 7-keto-8-aminopelargonate
Pathway class: Biotin Biosynthesis
Linked pathways: (8S)-8-amino-7-oxononanoate -> 8-amino-7-oxononanoate biosynthesis I; (8S)-8-amino-7-oxononanoate -> 8-amino-7-oxononanoate biosynthesis I
Evidence in the reference record: experimental

Summary (from the reference record of this pathway):
General information: biotin is a water soluble, heterocyclic cofactor for a small number of enzymes that facilitate the transfer of CO2 during carboxylation, decarboxylation and transcarboxylation reactions involved in fatty acid and carbohydrate metabolism [PMID 11706201, 15012185]. The biotin-requiring enzymes identified so far (including acetyl-CoA carboxylase, CPLX-6021, propionyl-CoA carboxylase, and pyruvate carboxylase) play essential roles in cell metabolism [PMID 8676868]. Biotin may also have functions in metabolism other than its mere catalytic role as an enzyme cofactor. It has been shown that biotin also carries out non-catalytic functions in the expression of methylcrotonyl-CoA carboxylase in Arabidopsis biotin-auxotroph mutants, by modulating and regulating gene expression [PMID 12644697]. Biotin biosynthesis is found in plants, bacteria (see BIOTIN-SYNTHESIS-PWY) and certain fungi. Although animals and most fungi cannot synthesize their own biotin, a daily intake is required for normal growth and development [PMID 11322938]. The biotin biosynthetic pathway has been explored in detail in bacteria (BIOTIN-SYNTHESIS-PWY). The ongoing success in sequencing whole genomes from other organisms has provided evidence that the general steps in bacterial biotin synthesis are conserved in plants [PMID 11322938]. About this pathway: The biotin pathway has been investigated using biotin-auxotroph mutants of bacteria and Arabidopsis thaliana. In Arabidopsis it could be shown that two enzymes correspond to certain mutations bio1 which has been shown to encode the biotin biosynthetic enzyme 7, 8-diaminopelargonic acid aminotransferase [PMID 8676868] and bio2 which encodes for the biotin synthase [PMID 8680961]. Biotin synthase is regarded as a key enzyme of the pathway. Despite of extensive studies the catalytic mechanism of this last step remains enigmatic and all the components involved in the reaction are not known yet. The reaction involves the insertion of a sulfur atom between the C 6 and C 9 of the imidazolidone ring of dethiobiotin and requires S-adenosyl-methionine (AdoMet) and a physiological reduction system to assemble the thiophene ring of biotin [PMID 0009501126]. During the reaction a radical species is generated by the reductive cleavage of AdoMet to introduce sulfur into dethiobiotin [PMID 11322938, 12714594]. The source of the sulfur in plants is not yet established but it has been proposed that biotin synthase itself may act as immediate sulfur donor hence proposing that biotin synthase is a reactant as well as a catalyst [PMID 9920791]. However, the biotin synthase activity could be clearly demonstrated in Arabidopsis utilizing the synthase and accessory proteins from E. coli [PMID 11706201]. It has been shown that mitochondrial components are necessary for the function of the enzyme, acting similar to the flavodoxin reduction system found in E. coli. The mitochondrial components identified were adrenodoxin, adrenodoxin reductase and cystein desulfurase (Nfs1) which proved to be essential for the plant biotin synthase reaction and accommodates the cellular location of the enzyme [PMID 12714594]. While the plant pathway is very similar to the bacterial one, a stable intermediate (9-mercaptodethiobiotin) was identified from cell cultures of lavender which differs from the pathway found in bacterial cells [PMID 8223585]. This compound is involved in the last step in biotin biosynthesis. The reaction, catalyzed by biotin synthase, is very complex and not yet fully understood. Furthermore, biotin synthase is the only enzyme of the pathway which has been investigated in plants on the molecular level [PMID 8680961, 9428635, 11706201, 12714594]. The enzyme catalyzing the first committed step of the biotin biosynthesis, i.e. 8-amino-7-oxononanoate synthase (AtbioF) is localised in the cytosol and not in the mitochondrium as is the last enzyme of the pathway biotin synthase. That strongly indicates that this pathway is compartimentalized which is also in contrast to the bacterial variant [PMID 16299174]. This complex spatial organization of biotin metabolism is comparable to the tetrahydrofolate biosynthesis (tetrahydrofolate biosynthesis II), another vitamin synthesized only by plants and microorganisms.
